Kaposi sarcoma-associated herpesvirus infection - Manis javanica (Malayan pangolin)
KEGG pathway mjv05167
Organism: Manis javanica (Malayan pangolin) (Eukaryotes > Animals > Mammals > Pholidota)
The steps and any description are KEGG's general ones. This genome's genes are matched to them by orthology.
Class: Human Diseases > Infectious disease: viral

Kaposi sarcoma-associated herpesvirus (KSHV), also known as human herpesvirus 8 (HHV-8), is the most recently identified human tumor virus, and is associated with the pathogenesis of Kaposi's sarcoma (KS), primary effusion lymphoma (PEL), and Multicentric Castleman's disease (MCD). Like all other herpesviruses, KSHV displays two modes of life cycle, latency and lytic replication, which are characterized by the patterns of viral gene expression. Genes expressed in latency (LANA, v-cyclin, v-FLIP, Kaposins A, B and C and viral miRNAs) are mainly thought to facilitate the establishment of life long latency in its host and survival against the host innate, and adaptive immune surveillance mechanisms. Among the viral proteins shown to be expressed during lytic replication are potent signaling molecules such as vGPCR, vIL6, vIRFs, vCCLs, K1 and K15, which have been implicated experimentally in the angiogenic and inflammatory phenotype observed in KS lesions. Several of these latent viral and lytic proteins are known to transform host cells, linking KSHV with the development of severe human malignancies.

## Interactions and regulation (reference wiring, genes placed by orthology)
- TLR3 activates TICAM1.
- TICAM1 activates TRAF3.
- TRAF3 activates the complex of TBK1 + IKBKE.
- The complex of TBK1 + IKBKE activates IRF7 and IRF3 by phosphorylation.
- IRF7 indirectly activates IRF7 and the complex of IRF7 + IRF3.
- IRF7 induces expression of 108388277 [IFNA]/108397409 [IFNA].
- The complex of IRF7 + IRF3 activates EP300/CREBBP.
- EP300/CREBBP induces expression of IFNB1.
- IRF3 indirectly activates IRF3.
- IRF3 activates EP300/CREBBP.
- IFNB1/108388277 [IFNA]/108397409 [IFNA] activates IFNAR2.
- IFNAR2 activates JAK1 and TYK2.
- JAK1 activates the complex of STAT2 + STAT1.
- The complex of STAT2 + STAT1 binds IRF9.
- IRF9 induces expression of IRF7 and EIF2AK2.
- TYK2 activates the complex of STAT2 + STAT1.
- FADD activates 108398898 [CASP8].
- 108398898 [CASP8] activates BID.
- BID activates BAX/118969429 [BAX] and BAK1.
- BAK1 indirectly activates CYCS/108393483 [CYC].
- CYCS/108393483 [CYC] indirectly activates BAX/118969429 [BAX].
- CYCS/108393483 [CYC] activates CASP9.
- CASP9 activates CASP3.
- MAPK13 group (MAPK13, MAPK14, MAPK12, MAPK11) binds MAP2K6 and MAPKAPK2.
- MAPKAPK2 inhibits ZFP36 by phosphorylation.
- ZFP36 indirectly activates IL6 and CSF2.
- MAP2K6 binds MAPKAPK2.
- MAPK13 group activates MAPKAPK2 by phosphorylation.
- TNFRSF1A activates TRADD.
- TRADD activates TRAF2.
- TRAF2 activates CHUK/IKBKB/IKBKG.
- CHUK/IKBKB/IKBKG phosphorylates NFKBIA.
- NFKB1/RELA dissociates from NFKBIA.
- The complex of ATG14 + PIK3C3 + BECN1/BECN2 activates MAP1LC3A/MAP1LC3C/MAP1LC3B.
- ATG3 activates MAP1LC3A/MAP1LC3C/MAP1LC3B.
- TP53/118974052 [TP53] induces expression of CDKN1A/118970122 [CDKN1A].
- CDKN1A/118970122 [CDKN1A] inhibits CDK4/CDK6.
- CDK4/CDK6 phosphorylates RB1.
- RB1 dissociates from E2F1/E2F2/E2F3.
- GNB1 group (GNB1, GNB2, GNB3, GNB4, GNB5, GNG2, GNG3, GNG4, GNG5, GNG7, GNG8, GNG10, GNG11, GNG14, GNG12, GNG13, GNGT1, GNGT2) activates PIK3CG/PIK3R6/PIK3R5 and HRAS group (HRAS, KRAS, NRAS, 118967667 [HRAS], 140842982 [HRAS], 140843067 [HRAS]).
- HRAS group activates RAF1.
- RAF1 activates MAP2K1/MAP2K2 by phosphorylation.
- MAP2K1/MAP2K2 activates MAPK3/MAPK1 by phosphorylation.
- MAPK3/MAPK1 activates HIF1A and FOS/JUN by phosphorylation.
- HIF1A induces expression of VEGFA, 108397673 [CXCL1_2_3]/118969284 [CXCL1_2_3] and FGF2.
- FOS/JUN induces expression of PDGFB, VEGFA, ANGPT2, 108397673 [CXCL1_2_3]/118969284 [CXCL1_2_3] and FGF2.
- PIK3CG/PIK3R6/PIK3R5 indirectly activates PREX1.
- PREX1 activates RAC1.
- RAC1 indirectly activates MAPK8/MAPK10/MAPK9.
- MAPK8/MAPK10/MAPK9 activates NFKB1/RELA.
- NFKB1/RELA induces expression of IL6, CXCL8/108398727 [IL8], 108397673 [CXCL1_2_3]/118969284 [CXCL1_2_3] and FGF2.
- SYK activates HRAS group, PIK3CD group (PIK3CD, PIK3CB, PIK3CA, PIK3R2, PIK3R1, PIK3R3) and PLCG2.
- PIK3CD group activates Phosphatidylinositol-3,4,5-trisphosphate.
- Phosphatidylinositol-3,4,5-trisphosphate activates AKT2/AKT3/AKT1.
- AKT2/AKT3/AKT1 indirectly activates MTOR.
- AKT2/AKT3/AKT1 activates CHUK/IKBKB/IKBKG by phosphorylation.
- NFKBIA dissociates from NFKB1/RELA.
- PLCG2 activates D-myo-Inositol 1,4,5-trisphosphate and Diacylglycerol.
- D-myo-Inositol 1,4,5-trisphosphate activates ITPR1/ITPR2/ITPR3.
- ITPR1/ITPR2/ITPR3 activates Calcium cation.
- Calcium cation activates CALML6 group (CALML6, CALM1, CALM2, CALM3, CALML4, 108383704 [CALM], 140847875 [CALM], 140847877 [CALM]).
- CALML6 group binds PPP3CA group (PPP3CA, PPP3CC, PPP3CB, PPP3R2, PPP3R1).
- PPP3CA group activates NFATC1 group (NFATC1, NFATC2, NFATC3, NFATC4, 108410202 [NFATC4]) by dephosphorylation.
- NFATC1 group induces expression of RCAN1, 108397673 [CXCL1_2_3]/118969284 [CXCL1_2_3] and FGF2.
- PLCG1 activates D-myo-Inositol 1,4,5-trisphosphate and Diacylglycerol.
- MAP2K4/MAP2K7 activates MAPK8/MAPK10/MAPK9.
- MAPK8/MAPK10/MAPK9 activates FOS/JUN by phosphorylation.
- IL6ST activates JAK2.
- JAK2 activates STAT3.
- GSK3B inhibits CTNNB1 by phosphorylation.
- CTNNB1 activates TCF7 group (TCF7, TCF7L1, TCF7L2, LEF1).
- TCF7 group induces expression of JUN, CREB1, CCND1 and MYC.

## Genes
- PIK3C3 (108396919): phosphatidylinositol 3-kinase catalytic subunit type 3 isoform X1 [K00914; EC 2.7.1.137]
- PIK3CD (108390365): phosphatidylinositol 4,5-bisphosphate 3-kinase catalytic subunit delta isoform isoform X1 [K00922; EC 2.7.1.153]
- PIK3CB (108400388): phosphatidylinositol 4,5-bisphosphate 3-kinase catalytic subunit beta isoform isoform X3 [K00922; EC 2.7.1.153]
- PIK3CA (108406544): phosphatidylinositol 4,5-bisphosphate 3-kinase catalytic subunit alpha isoform [K00922; EC 2.7.1.153]
- PLCG1 (108407248): 1-phosphatidylinositol 4,5-bisphosphate phosphodiesterase gamma-1 isoform X3 [K01116; EC 3.1.4.11]
- CDK4 (108387631): cyclin-dependent kinase 4 [K02089; EC 2.7.11.22]
- CDK6 (108392535): cyclin-dependent kinase 6 isoform X1 [K02091; EC 2.7.11.22]
- CTNNB1 (108387548): catenin beta-1 [K02105]
- BAX (108400315): apoptosis regulator BAX isoform X2 [K02159]
- 118969429: apoptosis regulator BAX [K02159]
- 108383704: calmodulin-A-like [K02183]
- CALML6 (108386142): LOW QUALITY PROTEIN: calmodulin-like protein 6 [K02183]
- CALM1 (108389026): calmodulin-1 [K02183]
- CALM2 (108391461): calmodulin-2 [K02183]
- CALM3 (108406136): calmodulin-3 [K02183]
- CALML4 (108406654): calmodulin-like protein 4 isoform X1 [K02183]
- 140847875: calmodulin [K02183]
- 140847877: calmodulin [K02183]
- CASP3 (108389793): caspase-3 [K02187; EC 3.4.22.56]
- FADD (108401442): FAS-associated death domain protein [K02373]
- NFKB1 (108391706): nuclear factor NF-kappa-B p105 subunit [K02580]
- TCF7 (108406081): transcription factor 7 isoform X1 [K02620]
- PIK3R2 (108383561): phosphatidylinositol 3-kinase regulatory subunit beta [K02649]
- PIK3R1 (108390475): phosphatidylinositol 3-kinase regulatory subunit alpha isoform X2 [K02649]
- PIK3R3 (108395975): phosphatidylinositol 3-kinase regulatory subunit gamma isoform X2 [K02649]
- HRAS (108408627): GTPase HRas isoform X1 [K02833]
- 118967667: GTPase HRas-like isoform X1 [K02833]
- 140842982: GTPase HRas [K02833]
- 140843067: GTPase HRas [K02833]
- UBA52 (108406016): ubiquitin-ribosomal protein eL40 fusion protein [K02927]
- RPS27A (108393689): ubiquitin-ribosomal protein eS31 fusion protein [K02977]
- GSK3B (108389003): glycogen synthase kinase-3 beta isoform X1 [K03083; EC 2.7.11.26]
- TNFRSF1A (108387612): tumor necrosis factor receptor superfamily member 1A isoform X1 [K03158]
- TRADD (108390345): tumor necrosis factor receptor type 1-associated DEATH domain protein isoform X1 [K03171]
- TRAF2 (108406827): TNF receptor-associated factor 2 isoform X4 [K03173; EC 2.3.2.27]
- TRAF3 (108406584): TNF receptor-associated factor 3 isoform X3 [K03174]
- C3 (108401780): complement C3 [K03990]
- CCR1 (108400941): C-C chemokine receptor type 1 [K04176]
- CCR3 (108400940): C-C chemokine receptor type 3 [K04178]
- CCR4 (108406782): C-C chemokine receptor type 4 [K04179]
- CCR5 (108400629): C-C chemokine receptor type 5 [K04180]
- 118970094: C-C chemokine receptor type 5-like [K04180]
- CCR8 (140846423): C-C chemokine receptor type 8 [K04183]
- GNG14 (108399649): LOW QUALITY PROTEIN: putative guanine nucleotide-binding protein G(I)/G(S)/G(O) subunit gamma-14 [K04347]
- GNG12 (108404891): guanine nucleotide-binding protein G(I)/G(S)/G(O) subunit gamma-12 [K04347]
- PPP3CA (108391436): protein phosphatase 3 catalytic subunit alpha isoform X1 [K04348; EC 3.1.3.16]
- PPP3CC (108393196): serine/threonine-protein phosphatase 2B catalytic subunit gamma isoform isoform X1 [K04348; EC 3.1.3.16]
- PPP3CB (108398753): serine/threonine-protein phosphatase 2B catalytic subunit beta isoform isoform X1 [K04348; EC 3.1.3.16]
- RAF1 (108394341): RAF proto-oncogene serine/threonine-protein kinase isoform X1 [K04366; EC 2.7.11.1]
- MAP2K1 (108392139): dual specificity mitogen-activated protein kinase kinase 1 isoform X1 [K04368; EC 2.7.12.2]
- MAP2K2 (108385046): dual specificity mitogen-activated protein kinase kinase 2 isoform X3 [K04369; EC 2.7.12.2]
- MAPK3 (108398454): mitogen-activated protein kinase 3 [K04371; EC 2.7.11.24]
- MAPK1 (108400663): mitogen-activated protein kinase 1 isoform X1 [K04371; EC 2.7.11.24]
- MYC (108399996): myc proto-oncogene protein [K04377]
- FOS (108402534): protein c-Fos [K04379]
- RAC1 (108407595): ras-related C3 botulinum toxin substrate 1 isoform X1 [K04392]
- 108398898: caspase 8 [K04398; EC 3.4.22.61]
- CASP9 (108407499): caspase-9 isoform X1 [K04399; EC 3.4.22.62]
- MAP2K4 (108397589): dual specificity mitogen-activated protein kinase kinase 4 isoform X3 [K04430; EC 2.7.12.2]
- MAP2K7 (108409616): dual specificity mitogen-activated protein kinase kinase 7 isoform X1 [K04431; EC 2.7.12.2]
- MAP2K6 (108405137): dual specificity mitogen-activated protein kinase kinase 6 isoform X1 [K04433; EC 2.7.12.2]
- MAPK8 (108384893): mitogen-activated protein kinase 8 isoform X1 [K04440; EC 2.7.11.24]
- MAPK10 (108385635): mitogen-activated protein kinase 10 isoform X4 [K04440; EC 2.7.11.24]
- MAPK9 (108396943): mitogen-activated protein kinase 9 isoform X1 [K04440; EC 2.7.11.24]
- MAPK13 (108394635): mitogen-activated protein kinase 13 isoform X1 [K04441; EC 2.7.11.24]
- MAPK14 (108394636): mitogen-activated protein kinase 14 isoform X1 [K04441; EC 2.7.11.24]
- MAPK12 (108395598): mitogen-activated protein kinase 12 isoform X9 [K04441; EC 2.7.11.24]
- MAPK11 (108395610): mitogen-activated protein kinase 11 isoform X1 [K04441; EC 2.7.11.24]
- MAPKAPK2 (108403019): MAP kinase-activated protein kinase 2 isoform X2 [K04443; EC 2.7.11.1]
- NFATC1 (108385943): nuclear factor of activated T-cells, cytoplasmic 1 isoform X2 [K04446]
- JAK2 (108395333): tyrosine-protein kinase JAK2 [K04447; EC 2.7.10.2]
- JUN (108386817): transcription factor Jun [K04448]
- TP53 (108404266): cellular tumor antigen p53 [K04451]
- 118974052: cellular tumor antigen p53 [K04451]
- AKT2 (108390484): RAC-beta serine/threonine-protein kinase isoform X1 [K04456; EC 2.7.11.1]
- AKT3 (108393746): RAC-gamma serine/threonine-protein kinase isoform X2 [K04456; EC 2.7.11.1]
- AKT1 (108397433): RAC-alpha serine/threonine-protein kinase [K04456; EC 2.7.11.1]
- CHUK (108409586): inhibitor of nuclear factor kappa-B kinase subunit alpha isoform X1 [K04467; EC 2.7.11.10]
- TCF7L1 (108405898): transcription factor 7-like 1 [K04490]
- TCF7L2 (108408173): transcription factor 7-like 2 isoform X10 [K04491]
- LEF1 (108405595): lymphoid enhancer-binding factor 1 isoform X1 [K04492]
- EP300 (108394315): histone acetyltransferase p300 isoform X1 [K04498; EC 2.3.1.48]
- CREBBP (108395362): CREB-binding protein isoform X1 [K04498; EC 2.3.1.48]
- CCND1 (108388480): G1/S-specific cyclin-D1 [K04503]
- GNB1 (108398173): guanine nucleotide-binding protein G(I)/G(S)/G(T) subunit beta-1 [K04536]
- GNB2 (108409379): guanine nucleotide-binding protein G(I)/G(S)/G(T) subunit beta-2 [K04537]
- GNB4 (108409661): guanine nucleotide-binding protein subunit beta-4 isoform X1 [K04538]
- GNB5 (108395258): guanine nucleotide-binding protein subunit beta-5 [K04539]
- GNG3 (108393633): guanine nucleotide-binding protein G(I)/G(S)/G(O) subunit gamma-3 [K04540]
- GNG4 (108394280): guanine nucleotide-binding protein G(I)/G(S)/G(O) subunit gamma-4 [K04541]
- GNG5 (108386580): guanine nucleotide-binding protein G(I)/G(S)/G(O) subunit gamma-5 [K04542]
- GNG7 (108393262): guanine nucleotide-binding protein G(I)/G(S)/G(O) subunit gamma-7 [K04543]
- GNG8 (108406129): guanine nucleotide-binding protein G(I)/G(S)/G(O) subunit gamma-8 [K04544]
- GNG10 (118974145): guanine nucleotide-binding protein G(I)/G(S)/G(O) subunit gamma-10 [K04545]
- GNG11 (108398401): guanine nucleotide-binding protein G(I)/G(S)/G(O) subunit gamma-11 [K04546]
- GNG13 (108386122): guanine nucleotide-binding protein G(I)/G(S)/G(O) subunit gamma-13 isoform X5 [K04547]
- GNGT1 (108398403): guanine nucleotide-binding protein G(T) subunit gamma-T1 [K04548]
- GNGT2 (108391050): guanine nucleotide-binding protein G(I)/G(S)/G(O) subunit gamma-T2 isoform X2 [K04549]
- STAT3 (108386068): signal transducer and activator of transcription 3 isoform X1 [K04692]
- IRF9 (108391263): interferon regulatory factor 9 [K04693]
- BID (108385599): BH3-interacting domain death agonist isoform X1 [K04726]
- NFKBIA (108402523): NF-kappa-B inhibitor alpha [K04734]
- RELA (108397005): transcription factor p65 isoform X1 [K04735]
- ITPR1 (108395952): inositol 1,4,5-trisphosphate-gated calcium channel ITPR1 [K04958]
- ITPR2 (108403293): inositol 1,4,5-trisphosphate-gated calcium channel ITPR2 isoform X1 [K04959]
- ITPR3 (108402938): inositol 1,4,5-trisphosphate-gated calcium channel ITPR3 isoform X2 [K04960]
- IL6ST (108393228): interleukin-6 receptor subunit beta [K05060]
- IFNAR2 (108409505): interferon alpha/beta receptor 2 isoform X1 [K05131]
- IFNGR1 (108410304): interferon gamma receptor 1 isoform X1 [K05132]
- TLR3 (108396408): toll-like receptor 3 [K05401]
- IL6 (108398622): interleukin-6 [K05405]
- TBK1 (108399262): serine/threonine-protein kinase TBK1 [K05410; EC 2.7.11.10]
- IRF3 (108400317): interferon regulatory factor 3 isoform X1 [K05411]
- CD86 (108407381): T-lymphocyte activation antigen CD86 isoform X1 [K05413]
- 108388277: interferon alpha-1/13-like [K05414]
- 108397409: interferon alpha-2-like [K05414]
- IFNB1 (108402531): interferon beta [K05415]
- CSF2 (108392857): granulocyte-macrophage colony-stimulating factor [K05427]
- VEGFA (108407135): vascular endothelial growth factor A, long form [K05448]
- ANGPT2 (108410138): angiopoietin-2 isoform X3 [K05466]
- 108397673: growth-regulated protein homolog beta-like [K05505]
- 118969284: growth-regulated protein homolog gamma-like [K05505]
- SRC (108401592): proto-oncogene tyrosine-protein kinase Src isoform X1 [K05704; EC 2.7.10.2]
- TICAM1 (108391396): TIR domain-containing adapter molecule 1 [K05842]
- LYN (108396202): tyrosine-protein kinase Lyn isoform X1 [K05854; EC 2.7.10.2]
- 118968537: tyrosine-protein kinase Lyn [K05854; EC 2.7.10.2]
- SYK (108384766): tyrosine-protein kinase SYK isoform X1 [K05855; EC 2.7.10.2]
- PLCG2 (108400464): 1-phosphatidylinositol 4,5-bisphosphate phosphodiesterase gamma-2 isoform X1 [K05859; EC 3.1.4.11]
- CREB1 (108396160): cyclic AMP-responsive element-binding protein 1 isoform X1 [K05870]
- PPP3R2 (108386668): LOW QUALITY PROTEIN: calcineurin subunit B type 2 [K06268]
- PPP3R1 (108393727): calcineurin subunit B type 1 [K06268]
- 108397119: intercellular adhesion molecule 1-like isoform X1 [K06490]
- RB1 (108384777): retinoblastoma-associated protein isoform X1 [K06618]
- E2F3 (108401143): transcription factor E2F3 [K06620]
- CDKN1A (108385913): cyclin-dependent kinase inhibitor 1 [K06625]
- 118970122: cyclin-dependent kinase inhibitor 1A [K06625]
- 108388563: class I histocompatibility antigen, Gogo-B*0201 alpha chain-like isoform X1 [K06751]
- 108390694: H-2 class I histocompatibility antigen, Q10 alpha chain-like isoform X1 [K06751]
- 108391347: MHC class I antigen [K06751]
- 108391351: patr class I histocompatibility antigen, A-126 alpha chain-like isoform X2 [K06751]
- 108399725: HLA class I histocompatibility antigen, alpha chain G-like [K06751]
- MTOR (108390746): serine/threonine-protein kinase mTOR isoform X1 [K07203; EC 2.7.11.1]
- IKBKB (108399795): inhibitor of nuclear factor kappa-B kinase subunit beta isoform X1 [K07209; EC 2.7.11.10]
- IKBKG (108400819): NF-kappa-B essential modulator isoform X1 [K07210]
- IKBKE (108390202): inhibitor of nuclear factor kappa-B kinase subunit epsilon isoform X1 [K07211; EC 2.7.11.10]
- GNB3 (108403551): guanine nucleotide-binding protein G(I)/G(S)/G(T) subunit beta-3 isoform X1 [K07825]
- GNG2 (108386548): guanine nucleotide-binding protein G(I)/G(S)/G(O) subunit gamma-2 [K07826]
- KRAS (108395842): GTPase KRas isoform X1 [K07827]
- NRAS (108398047): GTPase NRas [K07828]
- HIF1A (108404522): hypoxia-inducible factor 1-alpha [K08268]
- BECN1 (108386073): beclin-1 [K08334]
- BECN2 (108395028): LOW QUALITY PROTEIN: beclin-2-like [K08334]
- ATG3 (108392916): ubiquitin-like-conjugating enzyme ATG3 [K08343]
- 108393483: cytochrome c-like [K08738]
- CYCS (108396077): cytochrome c [K08738]
- UBB (108384536): polyubiquitin-B [K08770]
- UBC (108391484): polyubiquitin-C [K08770]
- HCK (108397287): tyrosine-protein kinase HCK isoform X1 [K08893; EC 2.7.10.2]
- E2F2 (108401353): transcription factor E2F2 [K09389]
- IRF7 (108408637): interferon regulatory factor 7 isoform X1 [K09447]
- 108398727: C-X-C motif chemokine 15-like [K10030]
- CXCL8 (108406440): interleukin-8 isoform X1 [K10030]
- MAP1LC3A (108391259): microtubule-associated protein 1 light chain 3 alpha [K10435]
- MAP1LC3C (108395024): microtubule-associated protein 1 light chain 3 gamma [K10435]
- MAP1LC3B (108400195): microtubule-associated protein 1 light chain 3 beta [K10435]
- JAK1 (108405993): tyrosine-protein kinase JAK1 [K11217; EC 2.7.10.2]
- TYK2 (108397113): non-receptor tyrosine-protein kinase TYK2 isoform X1 [K11219; EC 2.7.10.2]
- STAT1 (108400080): signal transducer and activator of transcription 1-alpha/beta [K11220]
- STAT2 (108402236): signal transducer and activator of transcription 2 isoform X1 [K11221]
- PTGS2 (108406216): prostaglandin G/H synthase 2 [K11987; EC 1.14.99.1]
- PREX1 (108408250): phosphatidylinositol 3,4,5-trisphosphate-dependent Rac exchanger 1 protein [K12365]
- BAK1 (108402940): bcl-2 homologous antagonist/killer [K14021]
- ZFP36 (108394692): tristetraprolin [K15308]
- EIF2AK2 (108392233): interferon-induced, double-stranded RNA-activated protein kinase isoform X1 [K16195; EC 2.7.11.1]
- NFATC2 (108391749): nuclear factor of activated T-cells, cytoplasmic 2 isoform X1 [K17332]
- NFATC3 (108402601): nuclear factor of activated T-cells, cytoplasmic 3 isoform X1 [K17333]
- 108410202: nuclear factor of activated T-cells, cytoplasmic 4 [K17334]
- NFATC4 (118972277): nuclear factor of activated T-cells, cytoplasmic 4 [K17334]
- PDGFB (108397360): platelet-derived growth factor subunit B isoform X1 [K17386]
- E2F1 (108401113): transcription factor E2F1 [K17454]
- ATG14 (108394221): beclin 1-associated autophagy-related key regulator isoform X1 [K17889]
- RCAN1 (108396321): calcipressin-1 isoform X2 [K17901]
- FGF2 (118968264): fibroblast growth factor 2 [K18497]
- PIK3CG (108409197): phosphatidylinositol 4,5-bisphosphate 3-kinase catalytic subunit gamma isoform isoform X1 [K21289; EC 2.7.1.153]
- PIK3R6 (108387546): phosphoinositide 3-kinase regulatory subunit 6 isoform X1 [K21290]
- PIK3R5 (108392468): phosphoinositide 3-kinase regulatory subunit 5 isoform X1 [K21290]
